GMP biosynthesis in Leptospira jelokensis

Class: Purine metabolism. Proteins placed by automatic annotation (unreviewed entries).

Other members. Genes: EHQ62_03930 (A0A4Z1AAB4)
